panAsp_v2_187_50_1385 (panAsp-GEM): Glycerolipid Metabolism
Organism: Aspergillus oryzae
17 reactions and 15 genes.

- phosphatidylcholines -> diglycerides + choline phosphate in the cytoplasm. Phospholipase C (EC 3.1.4.3), encoded by AO090005001098;AO090005001097 or AO090103000073.
- 0.471 palmitoyl-[acp] + 0.0242 hexadecenoyl-[acp] + 0.1535 stearoyl-[acp] + 0.5328 oleoyl-[acp] + 2.4861 octadecatrienoyl-[acp] + diglycerides -> triglycerides + acyl-carrier protein in the cytoplasm. Diacylglycerol O-acyltransferase (EC 2.3.1.20), encoded by AO090011000863.
- H2O + triglycerides + acyl-carrier protein -> diglycerides + acyl-[acp] in the cytoplasm. Triacylglycerol lipase (EC 3.1.1.3), encoded by AO090005000837 or AO090701000644 or AO090001000142;AO090001000143 or AO090124000036;AO090102000589;AO090102000588 or AO090011000353;AO090011000355;AO090011000354 or AO090701000542 or AO090012000766 or AO090026000395;AO090026000392 or AO090103000036 or AO090003001432 or AO090120000164;AO090120000165.
- diglycerides + H2O -> 0.471 palmitoyl-[acp] + 0.0242 hexadecenoyl-[acp] + 0.1535 stearoyl-[acp] + 0.5328 oleoyl-[acp] + 2.4861 octadecatrienoyl-[acp] + 1-monoglycerides in the cytoplasm. Triacylglycerol lipase (EC 3.1.1.3), encoded by AO090005000837 or AO090701000644 or AO090001000142;AO090001000143 or AO090124000036;AO090102000589;AO090102000588 or AO090011000353;AO090011000355;AO090011000354 or AO090701000542 or AO090012000766 or AO090026000395;AO090026000392 or AO090103000036 or AO090003001432 or AO090120000164;AO090120000165.
- diglycerides + long-chain acyl-CoAs -> CoA + triglycerides in the cytoplasm. Diacylglycerol O-acyltransferase (EC 2.3.1.20), encoded by AO090011000863.
- H2O + triglycerides -> 0.471 palmitoyl-[acp] + 0.0242 hexadecenoyl-[acp] + 0.1535 stearoyl-[acp] + 0.5328 oleoyl-[acp] + 2.4861 octadecatrienoyl-[acp] + diglycerides in the cytoplasm. Triacylglycerol lipase (EC 3.1.1.3), encoded by AO090005000837 or AO090701000644 or AO090001000142;AO090001000143 or AO090124000036;AO090102000589;AO090102000588 or AO090011000353;AO090011000355;AO090011000354 or AO090701000542 or AO090012000766 or AO090026000395;AO090026000392 or AO090103000036 or AO090003001432 or AO090120000164;AO090120000165.
- diglycerides + H2O + acyl-carrier protein -> 1-monoglycerides + acyl-[acp] in the cytoplasm. Triacylglycerol lipase (EC 3.1.1.3), encoded by AO090005000837 or AO090701000644 or AO090001000142;AO090001000143 or AO090124000036;AO090102000589;AO090102000588 or AO090011000353;AO090011000355;AO090011000354 or AO090701000542 or AO090012000766 or AO090026000395;AO090026000392 or AO090103000036 or AO090003001432 or AO090120000164;AO090120000165.
- diglycerides + UDP-D-galactose <-> 1,2-diacyl-3-beta-D-galactosyl-sn-glycerol + UDP in the cytoplasm. UDPgalactose 1,2-diacylglycerol 3-beta-D-galactosyltransferase (EC 2.4.1.46), no gene assigned.
- 1,2-diacyl-3-beta-D-galactosyl-sn-glycerol + UDP-D-galactose <-> digalactosyl diglyceride + UDP in the cytoplasm. Galactolipid galactosyltransferase (EC 2.4.1.184), no gene assigned.
- diglycerides + phosphatidylcholines -> lysophosphatidylcholine + triglycerides in the cytoplasm. Phospholipid diacylglycerol acyltransferase (EC 2.3.1.158), encoded by AO090003000514.
- diglycerides + phosphatidylethanolamines -> L-lysophosphatidylethanolamine + triglycerides in the cytoplasm. Phospholipid diacylglycerol acyltransferase (EC 2.3.1.158), encoded by AO090003000514.
- diglycerides + phosphatidylamine -> lysophosphatidylamine + triglycerides in the cytoplasm. Phospholipid diacylglycerol acyltransferase (EC 2.3.1.158), encoded by AO090003000514.
- diglycerides + phosphatidylserine -> lysophosphatidylserine + triglycerides in the cytoplasm. Phospholipid diacylglycerol acyltransferase (EC 2.3.1.158), encoded by AO090003000514.
- diglycerides + phosphatidyl-N-dimethylethanolamine -> lysophosphatidyl-N-dimethylethanolamine + triglycerides in the cytoplasm. Phospholipid diacylglycerol acyltransferase (EC 2.3.1.158), encoded by AO090003000514.
- diglycerides + phosphatidyl-N-methylethanolamines -> lysophosphatidyl-N-methylethanolamine + triglycerides in the cytoplasm. Phospholipid diacylglycerol acyltransferase (EC 2.3.1.158), encoded by AO090003000514.
- diglycerides + phosphatidylglycerol -> lysophosphatidylglycerol + triglycerides in the cytoplasm. Phospholipid diacylglycerol acyltransferase (EC 2.3.1.158), encoded by AO090003000514.
- phosphatidylethanolamines -> diglycerides + ethanolamine phosphate in the cytoplasm. Phospholipase C (EC 3.1.4.3), encoded by AO090005001098;AO090005001097 or AO090103000073.

Genes: AO090011000863, AO090005000837, AO090701000644, AO090001000142;AO090001000143, AO090124000036;AO090102000589;AO090102000588, AO090011000353;AO090011000355;AO090011000354, AO090701000542, AO090012000766, AO090026000395;AO090026000392, AO090103000036, AO090003001432, AO090120000164;AO090120000165, AO090003000514, AO090005001098;AO090005001097, AO090103000073